Organism: Madurella mycetomatis. Proteins placed by automatic annotation (unreviewed entries).

Other members. Genes: MMYC01_209797 (A0A175VS82)

Pathway: IMP biosynthesis via salvage pathway (purine metabolism) in Madurella mycetomatis.
